Pyrimidine synthesis in Klebsiella pneumoniae ERR2221118
Subsystem of AGORA2 Klebsiella pneumoniae ERR2221118, a genome-scale metabolic model of Klebsiella pneumoniae ERR2221118, version 2.01. It holds 23 reactions and 20 genes.
Reactions are grouped by the subsystem they have in other AGORA2 strains.

1. Carbamoyl-Phosphate Synthase (Glutamine-Hydrolysing) (CBPS), EC 6.3.5.5
   2 ATP + L-glutamine + H2O + Bicarbonate -> 2 ADP + Carbamoyl phosphate + L-glutamate + 2 H+ + phosphate  (cytoplasm)
   Genes: ERR2221118.contigs.RAST.CDS.5014 and ERR2221118.contigs.RAST.CDS.5013

2. aspartate carbamoyltransferase (ASPCT), EC 2.1.3.2
   L-aspartate + Carbamoyl phosphate -> N-Carbamoyl-L-aspartate + H+ + phosphate  (cytoplasm)
   Genes: ERR2221118.contigs.RAST.CDS.1243 or ERR2221118.contigs.RAST.CDS.1242

3. Dihydroorotase (DHORTS), EC 3.5.2.3
   (S)-dihydroorotate + H2O <-> N-Carbamoyl-L-aspartate + H+  (cytoplasm)
   Genes: ERR2221118.contigs.RAST.CDS.4129

4. CTP Synthase (Glutamine) (CTPS2), EC 6.3.4.2
   ATP + L-glutamine + H2O + UTP -> ADP + CTP + L-glutamate + 2 H+ + phosphate  (cytoplasm)
   Genes: ERR2221118.contigs.RAST.CDS.4448 or ERR2221118.contigs.RAST.CDS.3720

5. dihydoorotic acid dehydrogenase (quinone8) (DHORD2), EC 1.3.5.2
   (S)-dihydroorotate + Ubiquinone-8 -> Orotate + Ubiquinol-8  (cytoplasm)
   Genes: ERR2221118.contigs.RAST.CDS.3162

6. Orotidine-5-phosphate pyrophosphate phosphoribosyltransferase (OROTPT), EC 2.4.2.10
   Orotate + 5-Phospho-alpha-D-ribose 1-diphosphate -> Orotidine 5-phosphate + Diphosphate  (cytoplasm)
   Genes: ERR2221118.contigs.RAST.CDS.4897

7. Orotidine-5-Phosphate Decarboxylase (OMPDC), EC 4.1.1.23
   H+ + Orotidine 5-phosphate -> CO2 + UMP  (cytoplasm)
   Genes: ERR2221118.contigs.RAST.CDS.3831

8. dihydroorotic acid (menaquinone-8) (DHORD5), EC 1.3.5.2
   (S)-dihydroorotate + Menaquinone 8 -> Menaquinol 8 + Orotate  (cytoplasm)
   Genes: ERR2221118.contigs.RAST.CDS.3162

9. Uridine Kinase (ATP:Uridine) (URIK1), EC 2.7.1.213, 2.7.1.48
   ATP + Uridine -> ADP + H+ + UMP  (cytoplasm)
   Genes: ERR2221118.contigs.RAST.CDS.4724

10. cytidine kinase (dCTP:Cytidine) (URIK10), EC 2.7.1.48
   Cytidine + dCTP -> CMP + dCDP + H+  (cytoplasm)
   Genes: ERR2221118.contigs.RAST.CDS.4724

11. cytidine kinase (dUTP:Cytidine) (URIK11), EC 2.7.1.48
   Cytidine + dUTP -> CMP + dUDP + H+  (cytoplasm)
   Genes: ERR2221118.contigs.RAST.CDS.4724

12. cytidine kinase (dATP:Cytidine) (URIK12), EC 2.7.1.48
   Cytidine + dATP -> CMP + dADP + H+  (cytoplasm)
   Genes: ERR2221118.contigs.RAST.CDS.4724

13. cytidine kinase (dGTP:Cytidine) (URIK13), EC 2.7.1.48
   Cytidine + dGTP -> CMP + dGDP + H+  (cytoplasm)
   Genes: ERR2221118.contigs.RAST.CDS.4724

14. cytidine kinase (dTTP:Cytidine) (URIK14), EC 2.7.1.48
   Cytidine + dTTP -> CMP + dTDP + H+  (cytoplasm)
   Genes: ERR2221118.contigs.RAST.CDS.4724

15. uridine kinase (GTP:Uridine) (URIK2), EC 2.7.1.48
   GTP + Uridine -> GDP + H+ + UMP  (cytoplasm)
   Genes: ERR2221118.contigs.RAST.CDS.4724

16. uridine kinase (ITP:Uridine) (URIK3), EC 2.7.1.48
   ITP(3-) + Uridine -> H+ + IDP(3-) + UMP  (cytoplasm)
   Genes: ERR2221118.contigs.RAST.CDS.4724

17. uridine kinase (UTP:Uridine) (URIK4), EC 2.7.1.48
   Uridine + UTP -> H+ + UDP + UMP  (cytoplasm)
   Genes: ERR2221118.contigs.RAST.CDS.4724

18. uridine kinase (dCTP:Uridine) (URIK5), EC 2.7.1.48
   dCTP + Uridine -> dCDP + H+ + UMP  (cytoplasm)
   Genes: ERR2221118.contigs.RAST.CDS.4724

19. uridine kinase (dUTP:Uridine) (URIK6), EC 2.7.1.48
   dUTP + Uridine -> dUDP + H+ + UMP  (cytoplasm)
   Genes: ERR2221118.contigs.RAST.CDS.4724

20. uridine kinase (dATP:Uridine) (URIK7), EC 2.7.1.48
   dATP + Uridine -> dADP + H+ + UMP  (cytoplasm)
   Genes: ERR2221118.contigs.RAST.CDS.4724

21. uridine kinase (dGTP:Uridine) (URIK8), EC 2.7.1.48
   dGTP + Uridine -> dGDP + H+ + UMP  (cytoplasm)
   Genes: ERR2221118.contigs.RAST.CDS.4724

22. uridine kinase (dTTP:Uridine) (URIK9), EC 2.7.1.48
   dTTP + Uridine -> dTDP + H+ + UMP  (cytoplasm)
   Genes: ERR2221118.contigs.RAST.CDS.4724

23. yUMP synthetase (YUMPS), EC 4.2.1.70
   alpha-D-Ribose 5-phosphate + uracil <-> H2O + Pseudouridine 5-phosphate  (cytoplasm)
   Genes: (ERR2221118.contigs.RAST.CDS.4519 and ERR2221118.contigs.RAST.CDS.3991) or (ERR2221118.contigs.RAST.CDS.4617 and (ERR2221118.contigs.RAST.CDS.5376 or ERR2221118.contigs.RAST.CDS.2515) and ERR2221118.contigs.RAST.CDS.3685 and ERR2221118.contigs.RAST.CDS.3816 and ERR2221118.contigs.RAST.CDS.4139 and ERR2221118.contigs.RAST.CDS.4188)

Genes: ERR2221118.contigs.RAST.CDS.1243, ERR2221118.contigs.RAST.CDS.1242, ERR2221118.contigs.RAST.CDS.5014, ERR2221118.contigs.RAST.CDS.5013, ERR2221118.contigs.RAST.CDS.4448, ERR2221118.contigs.RAST.CDS.3720, ERR2221118.contigs.RAST.CDS.3162, ERR2221118.contigs.RAST.CDS.4129, ERR2221118.contigs.RAST.CDS.3831, ERR2221118.contigs.RAST.CDS.4897, ERR2221118.contigs.RAST.CDS.4724, ERR2221118.contigs.RAST.CDS.4519, ERR2221118.contigs.RAST.CDS.3991, ERR2221118.contigs.RAST.CDS.4617, ERR2221118.contigs.RAST.CDS.5376, ERR2221118.contigs.RAST.CDS.2515, ERR2221118.contigs.RAST.CDS.3685, ERR2221118.contigs.RAST.CDS.3816, ERR2221118.contigs.RAST.CDS.4139, ERR2221118.contigs.RAST.CDS.4188